Organism: Fictibacillus phosphorivorans. Proteins placed by automatic annotation (unreviewed entries).

Other members. Genes: ABE65_002245 (A0A160IK16), AWM68_09680 (A0A163QCH1)

Pathway: phosphatidylethanolamine biosynthesis (phospholipid metabolism) in Fictibacillus phosphorivorans.
